A KEGG organism pathway
Organism: Hymenobacter cellulosivorans (Prokaryotes > Bacteria > Bacteroidota > Hymenobacter)
The steps and any description are KEGG's general ones. This genome's genes are matched to them by orthology.
Only part of this genome's gene assignments is listed here.

[Reactions]
- UDP-glucose <=> UDP-glucuronate. UDP-glucose + H2O + 2 NAD+ <=> UDP-glucuronate + 2 NADH + 2 H+ (R00286, EC 1.1.1.22). Catalysed by UDPglucose 6-dehydrogenase: MUN80_10475.
- D-Xylulose <=> D-Xylulose 5-phosphate. ATP + D-Xylulose <=> ADP + D-Xylulose 5-phosphate (R01639, EC 2.7.1.17). Catalysed by xylulokinase: MUN80_09040.
- Pectin => Pectate. Pectin + n H2O <=> n Methanol + Pectate (R02362, EC 3.1.1.11). Catalysed by pectinesterase: MUN80_04315, MUN80_09240, MUN80_09245.
- D-Glucose 1-phosphate => UDP-glucose. UTP + D-Glucose 1-phosphate <=> Diphosphate + UDP-glucose (R00289, EC 2.7.7.9). Catalysed by UTP--glucose-1-phosphate uridylyltransferase: MUN80_09100.
- D-Glucuronate <=> D-Fructuronate (R01482, EC 5.3.1.12). Catalysed by glucuronate isomerase: uxaC (MUN80_20325).
- D-Mannonate <=> 2-Dehydro-3-deoxy-D-gluconate. D-Mannonate <=> 2-Dehydro-3-deoxy-D-gluconate + H2O (R05606, EC 4.2.1.8). Catalysed by mannonate dehydratase: uxuA (MUN80_08930), uxuA (MUN80_08995).
- D-Galacturonate <=> D-Tagaturonate (R01983, EC 5.3.1.12). Catalysed by glucuronate isomerase: uxaC.
- D-Tagaturonate => D-Altronate. D-Altronate + NAD+ <=> D-Tagaturonate + NADH + H+ (R02555, EC 1.1.1.58). Catalysed by tagaturonate reductase: MUN80_09215, MUN80_20335.
- L-Xylulose <=> L-Lyxose (R01906, EC 5.3.1.-). Catalysed by L-rhamnose isomerase / sugar isomerase: MUN80_15635.
- D-Xylose <=> D-Xylulose (R01432, EC 5.3.1.5). Catalysed by xylose isomerase: xylA (MUN80_09045).
- Pectate => 4-(4-Deoxy-alpha-D-gluc-4-enuronosyl)-D-galacturonate. Pectate <=> 4-(4-Deoxy-alpha-D-gluc-4-enuronosyl)-D-galacturonate + Pectate (R02361, EC 4.2.2.2). Catalysed by pectate lyase: MUN80_18230, MUN80_20385.
- 5-Dehydro-4-deoxy-D-glucuronate <=> (4S)-4,6-Dihydroxy-2,5-dioxohexanoate (R04383, EC 5.3.1.17). Catalysed by 4-deoxy-L-threo-5-hexosulose-uronate ketol-isomerase: kduI (MUN80_20350).
- 4-Deoxy-L-threo-hex-4-enopyranuronate <=> 5-Dehydro-4-deoxy-D-glucuronate (R13196, EC 4.2.99.25). Catalysed by unsaturated pyranuronate lyase: MUN80_20345.
- 2-Dehydro-3-deoxy-D-gluconate <=> (4S)-4,6-Dihydroxy-2,5-dioxohexanoate. 2-Dehydro-3-deoxy-D-gluconate + NAD+ <=> (4S)-4,6-Dihydroxy-2,5-dioxohexanoate + NADH + H+ (R01542, EC 1.1.1.127). Catalysed by 2-dehydro-3-deoxy-D-gluconate 5-dehydrogenase: kduD (MUN80_20355).
- D-Ribulose 5-phosphate <=> D-Xylulose 5-phosphate (R01529, EC 5.1.3.1). Catalysed by ribulose-phosphate 3-epimerase: rpe (MUN80_17965).
- D-Ribulose <=> D-Ribulose 5-phosphate. ATP + D-Ribulose <=> ADP + D-Ribulose 5-phosphate (R01526, EC 2.7.1.16). Catalysed by L-ribulokinase: MUN80_14370.
- L-Arabinose <=> L-Ribulose (R01761, EC 5.3.1.4). Catalysed by L-arabinose isomerase: araA (MUN80_14380).
- L-Ribulose <=> L-Ribulose 5-phosphate. ATP + L-Ribulose <=> ADP + L-Ribulose 5-phosphate (R02439, EC 2.7.1.16). Catalysed by L-ribulokinase: MUN80_14370.
- L-Ribulose 5-phosphate <=> D-Xylulose 5-phosphate (R05850, EC 5.1.3.4). Catalysed by L-ribulose-5-phosphate 4-epimerase: MUN80_14375.

Name of this pathway: Pentose and glucuronate interconversions - Hymenobacter cellulosivorans
KEGG pathway hcf00040
Class: Metabolism > Carbohydrate metabolism
